Pathway: Bacterial secretion system - Candidatus Thiocaldithrix dubininis
KEGG pathway tdu03070
Organism: Candidatus Thiocaldithrix dubininis (Prokaryotes > Bacteria > other Gammaproteobacteria > Thiocaldithrix)
Genes are placed on KEGG's reference pathway by orthology. The organism may not use every step.
Class: Environmental Information Processing > Membrane transport

Gram-negative bacteria secrete a wide range of proteins whose functions include biogenesis of organelles, such as pilli and flagella, nutrient acquisition, virulence, and efflux of drugs and other toxins. Six distinct secretion systems have been shown to mediate protein export through the inner and outer membranes of Gram-negative bacteria. These pathways are highly conserved throughout the Gram-negative bacterial species. In Gram-positive bacteria, secreted proteins are commonly translocated across the single membrane by the Sec pathway or the two-arginine (Tat) pathway.

Genes
QJT80_14670: TolC family outer membrane protein [K12340]
QJT80_04590: YscO family type III secretion system apparatus protein [K04056]
sctJ (QJT80_04665): type III secretion inner membrane ring lipoprotein SctJ [K03222]
sctR (QJT80_04625): type III secretion system export apparatus subunit SctR [K03226]
sctS (QJT80_04620): type III secretion system export apparatus subunit SctS [K03227]
sctT (QJT80_04615): type III secretion system export apparatus subunit SctT [K03228]
QJT80_04610: EscU/YscU/HrcU family type III secretion system export apparatus switch protein [K03229]
QJT80_04600: FHIPEP family type III secretion protein [K03230]
sctN (QJT80_04595): type III secretion system ATPase SctN [K03224; EC 7.4.2.8]
sctQ (QJT80_04630): type III secretion system cytoplasmic ring protein SctQ [K03225]
sctL (QJT80_04585): type III secretion system stator protein SctL [K03223]
gspD (QJT80_03170): type II secretion system secretin GspD [K02453]
gspD (QJT80_03865): type II secretion system secretin GspD [K02453]
gspC (QJT80_00580): type II secretion system protein GspC [K02452]
gspF (QJT80_03875): type II secretion system inner membrane protein GspF [K02455]
QJT80_12135: type II secretion system F family protein [K02455]
gspG (QJT80_12140): type II secretion system major pseudopilin GspG [K02456]
gspG (QJT80_14260): type II secretion system major pseudopilin GspG [K02456]
QJT80_12145: GspH/FimT family pseudopilin [K02457]
QJT80_14255: prepilin-type N-terminal cleavage/methylation domain-containing protein [K02457]
QJT80_12150: prepilin-type N-terminal cleavage/methylation domain-containing protein [K02458]
gspI (QJT80_14250): type II secretion system minor pseudopilin GspI [K02458]
QJT80_12155: prepilin-type N-terminal cleavage/methylation domain-containing protein [K02459]
gspJ (QJT80_14245): type II secretion system minor pseudopilin GspJ [K02459]
QJT80_12160: type II secretion system protein GspK [K02460]
gspK (QJT80_15205): type II secretion system minor pseudopilin GspK [K02460]
QJT80_03155: PilN domain-containing protein [K02461]
gspL (QJT80_15200): type II secretion system protein GspL [K02461]
gspM (QJT80_03160): type II secretion system protein GspM [K02462]
gspM (QJT80_15195): type II secretion system protein GspM [K02462]
gspE (QJT80_03870): type II secretion system ATPase GspE [K02454; EC 7.4.2.8]
gspE (QJT80_12130): type II secretion system ATPase GspE [K02454; EC 7.4.2.8]
secD (QJT80_09465): protein translocase subunit SecD [K03072]
secF (QJT80_09460): protein translocase subunit SecF [K03074]
secE (QJT80_13695): preprotein translocase subunit SecE [K03073]
secG (QJT80_11265): preprotein translocase subunit SecG [K03075]
secY (QJT80_13530): preprotein translocase subunit SecY [K03076]
yajC (QJT80_09470): preprotein translocase subunit YajC [K03210]
yidC (QJT80_00020): membrane protein insertase YidC [K03217]
secA (QJT80_01650): preprotein translocase subunit SecA [K03070; EC 7.4.2.8]
ftsY (QJT80_12470): signal recognition particle-docking protein FtsY [K03110]
secB (QJT80_02190): protein-export chaperone SecB [K03071]
ffh (QJT80_01685): signal recognition particle protein [K03106; EC 3.6.5.4]
tatA (QJT80_00130): twin-arginine translocase TatA/TatE family subunit [K03116]
tatB (QJT80_00135): Sec-independent protein translocase protein TatB [K03117]
tatC (QJT80_00140): twin-arginine translocase subunit TatC [K03118]
